Glycerolipid metabolism in Alectura lathami

Class: Lipid metabolism. Proteins placed by automatic annotation (unreviewed entries).

Member: diacylglycerol kinase (ATP) (EC 2.7.1.107). Genes: Dgkh (ALELAT_R02337, A0A7L0WVT0)
  a 1,2-diacyl-sn-glycerol + ATP = a 1,2-diacyl-sn-glycero-3-phosphate + ADP + H(+) [RHEA:10272]
  1,2-di-(9Z-octadecenoyl)-sn-glycerol + ATP = 1,2-di-(9Z-octadecenoyl)-sn-glycero-3-phosphate + ADP + H(+) [RHEA:40327]
Member: diacylglycerol kinase (ATP) (EC 2.7.1.107); ceramide kinase (EC 2.7.1.138); acylglycerol kinase (EC 2.7.1.94). Genes: Agk (ALELAT_R12025, A0A7L0WY67)
  a 1,2-diacyl-sn-glycerol + ATP = a 1,2-diacyl-sn-glycero-3-phosphate + ADP + H(+) [RHEA:10272]
  1,2-di-(9Z-octadecenoyl)-sn-glycerol + ATP = 1,2-di-(9Z-octadecenoyl)-sn-glycero-3-phosphate + ADP + H(+) [RHEA:40327]
  a 2-acylglycerol + ATP = a 2-acyl-sn-glycerol 3-phosphate + ADP + H(+) [RHEA:39847]
  1-hexadecanoyl-sn-glycerol + ATP = 1-hexadecanoyl-sn-glycero-3-phosphate + ADP + H(+) [RHEA:43308]
  N-(hexanoyl)sphing-4-enine + ATP = N-hexanoylsphing-4-enine 1-phosphate + ADP + H(+) [RHEA:43312]
  2-(5Z,8Z,11Z,14Z-eicosatetraenoyl)-glycerol + ATP = 2-(5Z,8Z,11Z,14Z-eicosatetraenoyl)-sn-glycero-3-phosphate + ADP + H(+) [RHEA:43316]
  1-(9Z-octadecenoyl)-sn-glycerol + ATP = 1-(9Z-octadecenoyl)-sn-glycero-3-phosphate + ADP + H(+) [RHEA:41079]
  a 1-acyl-sn-glycerol + ATP = a 1-acyl-sn-glycero-3-phosphate + ADP + H(+) [RHEA:33747]
  1-(5Z,8Z,11Z,14Z-eicosatetraenoyl)-sn-glycerol + ATP = 1-(5Z,8Z,11Z,14Z-eicosatetraenoyl)-sn-glycero-3-phosphate + ADP + H(+) [RHEA:43328]
  an N-acylsphing-4-enine + ATP = an N-acylsphing-4-enine 1-phosphate + ADP + H(+) [RHEA:17929]
  a monoacylglycerol + ATP = a monoacyl-sn-glycero-3-phosphate + ADP + H(+) [RHEA:19293]
Member: diacylglycerol kinase (ATP) (EC 2.7.1.107); alkylglycerol kinase (EC 2.7.1.93). Genes: Dgkq (ALELAT_R14244, A0A7L0WTS0)
  a 1,2-diacyl-sn-glycerol + ATP = a 1,2-diacyl-sn-glycero-3-phosphate + ADP + H(+) [RHEA:10272]
  1,2-di-(9Z-octadecenoyl)-sn-glycerol + ATP = 1,2-di-(9Z-octadecenoyl)-sn-glycero-3-phosphate + ADP + H(+) [RHEA:40327]
  1-octadecanoyl-2-(5Z,8Z,11Z,14Z-eicosatetraenoyl)-sn-glycerol + ATP = 1-octadecanoyl-2-(5Z,8Z,11Z,14Z-eicosatetraenoyl)-sn-glycero-3-phosphate + ADP + H(+) [RHEA:40323]
  a 1-O-alkyl-sn-glycerol + ATP = a 1-O-alkyl-sn-glycero-3-phosphate + ADP + H(+) [RHEA:16937]
  1-O-hexadecyl-2-acetyl-sn-glycerol + ATP = 1-O-hexadecyl-2-acetyl-sn-glycero-3-phosphate + ADP + H(+) [RHEA:41676]
  1-O-alkyl-2-acyl-sn-glycerol + ATP = 1-O-alkyl-2-acyl-sn-glycero-3-phosphate + ADP + H(+) [RHEA:44072]
  1-O-hexadecyl-sn-glycerol + ATP = 1-O-hexadecyl-sn-glycero-3-phosphate + ADP + H(+) [RHEA:41672]
Member: diacylglycerol kinase (ATP) (EC 2.7.1.107). Genes: Dgkb (ALELAT_R10451, A0A7L0W3C4)
  a 1,2-diacyl-sn-glycerol + ATP = a 1,2-diacyl-sn-glycero-3-phosphate + ADP + H(+) [RHEA:10272]
  1,2-di-(9Z-octadecenoyl)-sn-glycerol + ATP = 1,2-di-(9Z-octadecenoyl)-sn-glycero-3-phosphate + ADP + H(+) [RHEA:40327]
  1-octadecanoyl-2-(5Z,8Z,11Z,14Z-eicosatetraenoyl)-sn-glycerol + ATP = 1-octadecanoyl-2-(5Z,8Z,11Z,14Z-eicosatetraenoyl)-sn-glycero-3-phosphate + ADP + H(+) [RHEA:40323]
  1,2-didecanoyl-sn-glycerol + ATP = 1,2-didecanoyl-sn-glycero-3-phosphate + ADP + H(+) [RHEA:43428]
Member: diacylglycerol kinase (ATP) (EC 2.7.1.107). Genes: Dgke (ALELAT_R03445, A0A7L0WG89)
  a 1,2-diacyl-sn-glycerol + ATP = a 1,2-diacyl-sn-glycero-3-phosphate + ADP + H(+) [RHEA:10272]
  1,2-di-(9Z-octadecenoyl)-sn-glycerol + ATP = 1,2-di-(9Z-octadecenoyl)-sn-glycero-3-phosphate + ADP + H(+) [RHEA:40327]
  1-octadecanoyl-2-(9Z,12Z)-octadecadienoyl-sn-glycerol + ATP = 1-octadecanoyl-2-(9Z,12Z-octadecadienoyl)-sn-glycero-3-phosphate + ADP + H(+) [RHEA:40339]
  1-hexadecanoyl-2-(5Z,8Z,11Z,14Z-eicosatetraenoyl)-sn-glycerol + ATP = 1-hexadecanoyl-2-(5Z,8Z,11Z,14Z-eicosatetraenoyl)-sn-glycero-3-phosphate + ADP + H(+) [RHEA:40335]
  1,2-di-(5Z,8Z,11Z,14Z)-eicosatetraenoyl-sn-glycerol + ATP = 1,2-di-(5Z,8Z,11Z,14Z)-eicosatetraenoyl-sn-glycero-3-phosphate + ADP + H(+) [RHEA:40351]
  1-eicosanoyl-2-(5Z,8Z,11Z,14Z)-eicosatetraenoyl-sn-glycerol + ATP = 1-eicosanoyl-2-(5Z,8Z,11Z,14Z)-eicosatetraenoyl-sn-glycero-3-phosphate + ADP + H(+) [RHEA:40331]
  1,2-di-(9Z,12Z-octadecadienoyl)-sn-glycerol + ATP = 1,2-di-(9Z,12Z-octadecadienoyl)-sn-glycero-3-phosphate + ADP + H(+) [RHEA:40355]
Member: diacylglycerol kinase (ATP) (EC 2.7.1.107). Genes: Dgkd (ALELAT_R12714, A0A7L0WWB7)
  1,2-di-(9Z-octadecenoyl)-sn-glycerol + ATP = 1,2-di-(9Z-octadecenoyl)-sn-glycero-3-phosphate + ADP + H(+) [RHEA:40327]
  a 1,2-diacyl-sn-glycerol + ATP = a 1,2-diacyl-sn-glycero-3-phosphate + ADP + H(+) [RHEA:10272]
Member: diacylglycerol kinase (ATP) (EC 2.7.1.107). Genes: Dgkz (ALELAT_R12760, A0A7L0WPF6), Dgki (ALELAT_R12024, A0A7L0WW59)
  1,2-di-(9Z-octadecenoyl)-sn-glycerol + ATP = 1,2-di-(9Z-octadecenoyl)-sn-glycero-3-phosphate + ADP + H(+) [RHEA:40327]
  a 1,2-diacyl-sn-glycerol + ATP = a 1,2-diacyl-sn-glycero-3-phosphate + ADP + H(+) [RHEA:10272]
  1-octadecanoyl-2-(5Z,8Z,11Z,14Z-eicosatetraenoyl)-sn-glycerol + ATP = 1-octadecanoyl-2-(5Z,8Z,11Z,14Z-eicosatetraenoyl)-sn-glycero-3-phosphate + ADP + H(+) [RHEA:40323]
